A KEGG organism pathway
Organism: Neisseria sicca (Prokaryotes > Bacteria > Betaproteobacteria > Neisseria)
Derived from the reference map by orthology, which does not show that the pathway is active here.

Genes
- J7445_03310: amino acid ABC transporter substrate-binding protein [K02424]
- rpoD (J7445_07300): RNA polymerase primary sigma factor [K03086]
- rpoN (J7445_08875): RNA polymerase sigma-54 factor [K03092]

Name of this pathway: Flagellar assembly - Neisseria sicca
KEGG pathway nsc02040
Class: Cellular Processes > Cell motility
